TRNA-queuosine biosynthesis in Paraglaciecola psychrophila 170

Class: tRNA modification. Proteins placed by automatic annotation (unreviewed entries).

Member: preQ1 synthase (EC 1.7.1.13). Genes: queF (C427_1662, K7A0N3)
  7-aminomethyl-7-carbaguanine + 2 NADP(+) = 7-cyano-7-carbaguanine + 2 NADPH + 3 H(+) [RHEA:13409]
Member: tRNA-guanosine(34) preQ1 transglycosylase (EC 2.4.2.29). Genes: tgt (C427_4130, K7AVN8)
  7-aminomethyl-7-carbaguanine + guanosine(34) in tRNA = 7-aminomethyl-7-carbaguanosine(34) in tRNA + guanine [RHEA:24104]
Member: S-adenosylmethionine:tRNA ribosyltransferase-isomerase (EC 2.4.99.17). Genes: queA (C427_4135, K7AVN1)
  7-aminomethyl-7-carbaguanosine(34) in tRNA + S-adenosyl-L-methionine = epoxyqueuosine(34) in tRNA + adenine + L-methionine + 2 H(+) [RHEA:32155]
Member: epoxyqueuosine reductase (EC 1.17.99.6). Genes: queG (C427_0397, M4RVP4)
  epoxyqueuosine(34) in tRNA + AH2 = queuosine(34) in tRNA + A + H2O [RHEA:32159]
